RNA degradation - Vulcanisaeta souniana
KEGG pathway vso03018
Organism: Vulcanisaeta souniana (Prokaryotes > Archaea > Thermoproteota > Vulcanisaeta)
Genes are placed on KEGG's reference pathway by orthology. The organism may not use every step.
Only part of this genome's gene assignments is listed here.
Class: Genetic Information Processing > Folding, sorting and degradation

The correct processing, quality control and turnover of cellular RNA molecules are critical to many aspects in the expression of genetic information. In eukaryotes, two major pathways of mRNA decay exist and both pathways are initiated by poly(A) shortening of the mRNA. In the 5' to 3' pathway, this is followed by decapping which then permits the 5' to 3' exonucleolytic degradation of transcripts. In the 3' to 5' pathway, the exosome, a large multisubunit complex, plays a key role. The exosome exists in archaeal cells, too. In bacteria, endoribonuclease E, a key enzyme involved in RNA decay and processing, organizes a protein complex called degradosome. RNase E or R interacts with the phosphate-dependent exoribonuclease polynucleotide phosphorylase, DEAD-box helicases, and additional factors in the RNA-degrading complex.

[Genes]
* Vsou_13790: enolase [K01689; EC 4.2.1.11]
* Vsou_12180: exosome complex exonuclease [K12589]
